Organism: Tolypothrix bouteillei VB521301. Proteins placed by automatic annotation (unreviewed entries).

Sub-pathway: (S)-dihydroorotate from bicarbonate
Step 1 of 3: carbamoyl-phosphate synthase (glutamine-hydrolyzing) (EC 6.3.5.5); glutaminase (EC 3.5.1.2). Genes: carA (DA73_0400005380, A0A0C1RAF0)
  hydrogencarbonate + L-glutamine + 2 ATP + H2O = carbamoyl phosphate + L-glutamate + 2 ADP + phosphate + 2 H(+) [RHEA:18633]
  L-glutamine + H2O = L-glutamate + NH4(+) [RHEA:15889]
Step 1 of 3: carbamoyl-phosphate synthase (glutamine-hydrolyzing) (EC 6.3.5.5); carbamoyl-phosphate synthase (ammonia) (EC 6.3.4.16). Genes: carB (DA73_0400027695, A0A0C1N5B4)
  hydrogencarbonate + L-glutamine + 2 ATP + H2O = carbamoyl phosphate + L-glutamate + 2 ADP + phosphate + 2 H(+) [RHEA:18633]
  hydrogencarbonate + NH4(+) + 2 ATP = carbamoyl phosphate + 2 ADP + phosphate + 2 H(+) [RHEA:18029]
Step 2 of 3: aspartate carbamoyltransferase (EC 2.1.3.2). Genes: pyrB (DA73_0400002920, A0A0C1N4Z5)
  carbamoyl phosphate + L-aspartate = N-carbamoyl-L-aspartate + phosphate + H(+) [RHEA:20013]

Sub-pathway: UMP from orotate
Step 1 of 2: orotate phosphoribosyltransferase (EC 2.4.2.10). Genes: pyrE (DA73_0400013090, A0A0C1N6M9)
  orotidine 5'-phosphate + diphosphate = orotate + 5-phospho-alpha-D-ribose 1-diphosphate [RHEA:10380]
Step 2 of 2: orotidine-5'-phosphate decarboxylase (EC 4.1.1.23). Genes: pyrF (DA73_0400027610, A0A0C1QQ73)
  orotidine 5'-phosphate + H(+) = UMP + CO2 [RHEA:11596]
Step 2 of 2: orotidine-5'-phosphate decarboxylase (EC 4.1.1.23); orotate phosphoribosyltransferase (EC 2.4.2.10). Genes: pyrE (DA73_0400007390, A0A0C1N373)
  orotidine 5'-phosphate + H(+) = UMP + CO2 [RHEA:11596]
  orotidine 5'-phosphate + diphosphate = orotate + 5-phospho-alpha-D-ribose 1-diphosphate [RHEA:10380]

Pathway: UMP biosynthesis via de novo pathway (pyrimidine metabolism) in Tolypothrix bouteillei VB521301.
